AMP biosynthesis via de novo pathway in Chlorobaculum tepidum TLS

Class: Purine metabolism. Proteins placed by automatic annotation (unreviewed entries).

Sub-pathway: AMP from IMP
Step 2 of 2: adenylosuccinate lyase (EC 4.3.2.2). Genes: purB (CT0989, Q8KDQ6)
  N(6)-(1,2-dicarboxyethyl)-AMP = fumarate + AMP [RHEA:16853]
  (2S)-2-[5-amino-1-(5-phospho-beta-D-ribosyl)imidazole-4-carboxamido]succinate = 5-amino-1-(5-phospho-beta-D-ribosyl)imidazole-4-carboxamide + fumarate [RHEA:23920]
